Cytoskeleton organisation > microtubular network > Kinesin microtubule-based motor protein activities > motor protein (Kinesin-7)
Punica granatum, MapMan bin assignment (PLAZA 5.0)

Identifier: 20.1.3.6
Parent bin: Cytoskeleton organisation > microtubular network > Kinesin microtubule-based motor protein activities

Genes assigned to this bin (10):
- PGR004G0076
- PGR031G0176
- PGR031G0545
- PGR031G1788
- PGR042G2353
- PGR044G2269
- PGR044G2431
- PGR102G0678
- PGR142G1203
- PGR142G2100
